CTP biosynthesis via de novo pathway in Aneurinibacillus aneurinilyticus ATCC 12856

Class: Pyrimidine metabolism. Proteins placed by automatic annotation (unreviewed entries).

Sub-pathway: UDP from UMP (UMPK route)
Step 1 of 1: UMP kinase (EC 2.7.4.22). Genes: pyrH (HMPREF0083_02757, U1YAU8)
  UMP + ATP = UDP + ADP [RHEA:24400]

Sub-pathway: CTP from UDP
Step 2 of 2: CTP synthase (glutamine hydrolyzing) (EC 6.3.4.2). Genes: pyrG (HMPREF0083_04922, U1WWH1)
  UTP + L-glutamine + ATP + H2O = CTP + L-glutamate + ADP + phosphate + 2 H(+) [RHEA:26426]
  L-glutamine + H2O = L-glutamate + NH4(+) [RHEA:15889]
  UTP + NH4(+) + ATP = CTP + ADP + phosphate + 2 H(+) [RHEA:16597]
